Path2Models BMID000000141580: Glycosphingolipid biosynthesis - ganglio series
Organism: Debaryomyces hansenii (strain ATCC 36239 / CBS 767 / JCM 1990 / NBRC 0083 / IGC 2968)
2 reactions and 1 gene.
The model assigns no subsystems; reactions are grouped by the KEGG pathway of their KEGG reaction, so a group may be only a fragment of its pathway. Arrows are two-way because the pipeline did not curate directions.

1. (N-Acetylneuraminyl)-galactosylglucosylceramide N-acetylgalactosaminyltransferase, EC 2.4.1.165, 2.4.1.92
   H(+) + UDP + beta-D-GalNAc-(1->4)-[alpha-Neu5Ac-(2->3)]-beta-D-Gal-(1->4)-beta-D-Glc-(1<->1')-Cer <-> UDP-N-acetyl-alpha-D-galactosamine + alpha-N-acetylneuraminyl-(2->3)-alpha-D-galactosyl-(1->4)-beta-D-glucosyl-(1<->1)-ceramide  (intracellular)
   Genes: HEX1
   KEGG R04584, R04615

2. N-Acetyl-D-galactosaminyl-(N-acetylneuraminyl)-D-galactosyl-D- glucosylceramide N-acetylhexosaminohydrolase, EC 3.2.1.52
   H2O + beta-D-GalNAc-(1->4)-[alpha-Neu5Ac-(2->3)]-beta-D-Gal-(1->4)-beta-D-Glc-(1<->1')-Cer <-> N-acetyl-D-galactosamine + alpha-N-acetylneuraminyl-(2->3)-alpha-D-galactosyl-(1->4)-beta-D-glucosyl-(1<->1)-ceramide  (intracellular)
   Genes: HEX1
   KEGG R04586, R06004